A KEGG organism pathway
Organism: Sulfonitrofixus jiaomeiensis (Prokaryotes > Bacteria > Campylobacterota > Sulfonitrofixus)
Projected from a reference pathway through KEGG orthologs, so not all of it need apply to this organism.
Only part of this genome's gene assignments is listed here.

Genes
* secA (WCY20_07590): preprotein translocase subunit SecA [K03070; EC 7.4.2.8]
* secE (WCY20_12055): preprotein translocase subunit SecE [K03073]
* secF (WCY20_02510): preprotein translocase subunit SecF [K03074]
* secG (WCY20_13930): preprotein translocase subunit SecG [K03075]
* secY (WCY20_01670): preprotein translocase subunit SecY [K03076]
* lepB (WCY20_07015): signal peptidase I [K03100; EC 3.4.21.89]
* lspA (WCY20_12975): signal peptidase II [K03101; EC 3.4.23.36]
* ffh (WCY20_11435): signal recognition particle subunit SRP54 [K03106; EC 3.6.5.4]
* tatA (WCY20_11940): sec-independent protein translocase protein TatA [K03116]
* tatB (WCY20_04120): sec-independent protein translocase protein TatB [K03117]
* tatC (WCY20_04115): sec-independent protein translocase protein TatC [K03118]
* yajC (WCY20_02500): preprotein translocase subunit YajC [K03210]
* yidC (WCY20_04060): YidC/Oxa1 family membrane protein insertase [K03217]

Name of this pathway: Protein export - Sulfonitrofixus jiaomeiensis
KEGG pathway sji03060
Class: Genetic Information Processing > Folding, sorting and degradation
